A KEGG organism pathway
Organism: Haliaeetus leucocephalus (bald eagle) (Eukaryotes > Animals > Birds > Accipitriformes)
Genes are placed on KEGG's reference pathway by orthology. The organism may not use every step.
Only part of this genome's gene assignments is listed here.

[Reactions]
* Malonyl-[acp] methyl ester => 3-Ketoglutaryl-[acp] methyl ester. Malonyl-[acp] methyl ester + Malonyl-[acyl-carrier protein] <=> 3-Ketoglutaryl-[acp] methyl ester + CO2 + Acyl-carrier protein (R10115, EC 2.3.1.179). Catalysed by 3-oxoacyl-[acyl-carrier-protein] synthase II: OXSM (104842190).
* Glutaryl-[acp] methyl ester => 3-Ketopimeloyl-[acp] methyl ester. Glutaryl-[acp] methyl ester + Malonyl-[acyl-carrier protein] <=> 3-Ketopimeloyl-[acp] methyl ester + CO2 + Acyl-carrier protein (R10119, EC 2.3.1.179). Catalysed by 3-oxoacyl-[acyl-carrier-protein] synthase II: OXSM.
* Biotin => Biotinyl-5'-AMP. ATP + Biotin <=> Diphosphate + Biotinyl-5'-AMP (R01074, EC 6.3.4.10, 6.3.4.11, 6.3.4.15, 6.3.4.9). Catalysed by biotin---protein ligase: HLCS (104839811).
* Biotinyl-5'-AMP => Holo-[carboxylase]. Biotinyl-5'-AMP + Apo-[carboxylase] <=> AMP + Holo-[carboxylase] (R05145, EC 6.3.4.10, 6.3.4.11, 6.3.4.15, 6.3.4.9). Catalysed by biotin---protein ligase: HLCS.
* Biocytin => L-Lysine + Biotin. Biocytin + H2O <=> Biotin + L-Lysine (R01077, EC 3.5.1.12). Catalysed by biotinidase: BTD (104843122).

The pathway described above: Biotin metabolism - Haliaeetus leucocephalus (bald eagle)
KEGG pathway hle00780
Class: Metabolism > Metabolism of cofactors and vitamins
